Isoprenoid biosynthesis in Cereibacter sphaeroides KD131 KCTC 12085

Genome GCF_000021005.1 (Alphaproteobacteria); 10 of 18 orthologous groups present.

- GlpA, Glycerol-3-phosphate dehydrogenase (COG0578; EC 1.1.5.3): RSKD131_RS04745 (WP_041669370.1, 539 aa), RSKD131_RS20905 (WP_015923234.1, 565 aa)
- GpsA, Glycerol-3-phosphate dehydrogenase (COG0240; EC 1.1.1.94): RSKD131_RS14150 (WP_015921746.1, 305 aa)
- Idi, Isopentenyldiphosphate isomerase (COG1443; EC 5.3.3.2): RSKD131_RS07740 (WP_015920849.1, 177 aa)
- LldD, Isopentenyl-diphosphate delta-isomerase (COG1304; EC 5.3.3.2): RSKD131_RS10640 (WP_041669734.1, 387 aa)
- Dxr, 1-deoxy-D-xylulose 5-phosphate reductoisomerase (COG0743; EC 1.1.1.267): RSKD131_RS04940 (WP_015920463.1, 394 aa)
- IspA, Geranylgeranyl pyrophosphate synthase (COG0142; EC 2.5.1.10): RSKD131_RS07690 (WP_037087034.1, 288 aa), RSKD131_RS10230 (WP_041669712.1, 333 aa), RSKD131_RS12290 (WP_015921485.1, 289 aa)
- IspD, 2-C-methyl-D-erythritol 4-phosphate cytidylyltransferase (COG1211; EC 2.7.7.60): RSKD131_RS05415 (WP_015920535.1, 225 aa)
- IspE, 4-diphosphocytidyl-2-C-methyl-D-erythritol 2-phosphate synthase (COG1947; EC 2.7.1.148): RSKD131_RS00405 (WP_012643465.1, 278 aa)
- IspG, 4-hydroxy-3-methylbut-2-enyl diphosphate synthase IspG/GcpE (COG0821; EC 1.17.7.1;EC 1.17.7.3): RSKD131_RS06275 (WP_002720141.1, 377 aa)
- IspH, 4-Hydroxy-3-methylbut-2-enyl diphosphate reductase IspH (COG0761; EC 1.17.7.4): RSKD131_RS14925 (WP_041669962.1, 319 aa)
Not found in this genome: DAK1 (COG2376), GldA (COG0371), PksG (COG3425), HMG1 (COG1257), ERG12 (COG1577), ERG8 (COG3890), MVD1 (COG3407), IspF (COG0245)
